Organism: Arabidopsis thaliana
Source: MapMan bin assignment (PLAZA 5.0)

Genes assigned to this bin (2):
- AlaAT1 (alanine aminotransferas)
- ALAAT2 (alanine aminotransferase 2)

MapMan bin: Amino acid metabolism > biosynthesis > pyruvate family > alanine > alanine aminotransferase
Identifier: 4.1.3.1.1
Parent bin: Amino acid metabolism > biosynthesis > pyruvate family > alanine
